biotin biosynthesis from 8-amino-7-oxononanoate I

Organism: Elaeis guineensis
Source: OilpalmCyc enzyme list, placed on PMN pathways by enzyme name (computationally predicted pathway/genome database)

Identifier: PWY0-1507
Synonyms: biotin biosynthesis from 7-keto-8-aminopelargonate
Pathway class: Biotin Biosynthesis
Linked pathways: (8S)-8-amino-7-oxononanoate -> 8-amino-7-oxononanoate biosynthesis I; (8S)-8-amino-7-oxononanoate -> 8-amino-7-oxononanoate biosynthesis I
Evidence in the reference record: experimental

Summary (from the reference record of this pathway):
General information: biotin is a water soluble, heterocyclic cofactor for a small number of enzymes that facilitate the transfer of CO2 during carboxylation, decarboxylation and transcarboxylation reactions involved in fatty acid and carbohydrate metabolism [PMID 11706201, 15012185]. The biotin-requiring enzymes identified so far (including acetyl-CoA carboxylase, CPLX-6021, propionyl-CoA carboxylase, and pyruvate carboxylase) play essential roles in cell metabolism [PMID 8676868]. Biotin may also have functions in metabolism other than its mere catalytic role as an enzyme cofactor. It has been shown that biotin also carries out non-catalytic functions in the expression of methylcrotonyl-CoA carboxylase in Arabidopsis biotin-auxotroph mutants, by modulating and regulating gene expression [PMID 12644697]. Biotin biosynthesis is found in plants, bacteria (see BIOTIN-SYNTHESIS-PWY) and certain fungi. Although animals and most fungi cannot synthesize their own biotin, a daily intake is required for normal growth and development [PMID 11322938]. The biotin biosynthetic pathway has been explored in detail in bacteria (BIOTIN-SYNTHESIS-PWY). The ongoing success in sequencing whole genomes from other organisms has provided evidence that the general steps in bacterial biotin synthesis are conserved in plants [PMID 11322938]. About this pathway: The biotin pathway has been investigated using biotin-auxotroph mutants of bacteria and Arabidopsis thaliana. In Arabidopsis it could be shown that two enzymes correspond to certain mutations bio1 which has been shown to encode the biotin biosynthetic enzyme 7, 8-diaminopelargonic acid aminotransferase [PMID 8676868] and bio2 which encodes for the biotin synthase [PMID 8680961]. Biotin synthase is regarded as a key enzyme of the pathway. Despite of extensive studies the catalytic mechanism of this last step remains enigmatic and all the components involved in the reaction are not known yet. The reaction involves the insertion of a sulfur atom between the C 6 and C 9 of the imidazolidone ring of dethiobiotin and requires S-adenosyl-methionine (AdoMet) and a physiological reduction system to assemble the thiophene ring of biotin [PMID 0009501126]. During the reaction a radical species is generated by the reductive cleavage of AdoMet to introduce sulfur into dethiobiotin [PMID 11322938, 12714594]. The source of the sulfur in plants is not yet established but it has been proposed that biotin synthase itself may act as immediate sulfur donor hence proposing that biotin synthase is a reactant as well as a catalyst [PMID 9920791]. However, the biotin synthase activity could be clearly demonstrated in Arabidopsis utilizing the synthase and accessory proteins from E. coli [PMID 11706201]. It has been shown that mitochondrial components are necessary for the function of the enzyme, acting similar to the flavodoxin reduction system found in E. coli. The mitochondrial components identified were adrenodoxin, adrenodoxin reductase and cystein desulfurase (Nfs1) which proved to be essential for the plant biotin synthase reaction and accommodates the cellular location of the enzyme [PMID 12714594]. While the plant pathway is very similar to the bacterial one, a stable intermediate (9-mercaptodethiobiotin) was identified from cell cultures of lavender which differs from the pathway found in bacterial cells [PMID 8223585]. This compound is involved in the last step in biotin biosynthesis. The reaction, catalyzed by biotin synthase, is very complex and not yet fully understood. Furthermore, biotin synthase is the only enzyme of the pathway which has been investigated in plants on the molecular level [PMID 8680961, 9428635, 11706201, 12714594]. The enzyme catalyzing the first committed step of the biotin biosynthesis, i.e. 8-amino-7-oxononanoate synthase (AtbioF) is localised in the cytosol and not in the mitochondrium as is the last enzyme of the pathway biotin synthase. That strongly indicates that this pathway is compartimentalized which is also in contrast to the bacterial variant [PMID 16299174]. This complex spatial organization of biotin metabolism is comparable to the tetrahydrofolate biosynthesis (tetrahydrofolate biosynthesis II), another vitamin synthesized only by plants and microorganisms.

Reactions in order:
1. S-adenosyl-L-methionine + (8S)-8-amino-7-oxononanoate <=> S-adenosyl-4-methylsulfanyl-2-oxobutanoate + (7R,8S)-diaminononanoate (EC 2.6.1.62; DAPASYN-RXN)
   enzyme: 7,8-diaminopelargonic acid synthase, encoded by p5.00_sc00005_p0197
2. (7R,8S)-diaminononanoate + CO2 + ATP => dethiobiotin + phosphate + ADP + 3 H+ (EC 6.3.3.3; DETHIOBIOTIN-SYN-RXN)
   enzyme: dethiobiotin synthetase, encoded by p5.00_sc00005_p0197
3. 2 S-adenosyl-L-methionine + a sulfurated [sulfur carrier] + dethiobiotin + 2 reduced [2Fe-2S] ferredoxin => an unsulfurated [sulfur carrier] + biotin + 2 5'-deoxyadenosine + 2 L-methionine + 2 oxidized [2Fe-2S] ferredoxin (EC 2.8.1.6; 2.8.1.6-RXN)
   enzyme: biotin synthase, encoded by p5.00_sc00008_p0154, p5.00_sc00060_p0098, p5.00_sc00001_p0428, p5.00_sc00029_p0059, p5.00_sc00004_p0240, p5.00_sc00481_p0014, p5.00_sc00006_p0084

Genes (8): p5.00_sc00005_p0197, p5.00_sc00008_p0154, p5.00_sc00060_p0098, p5.00_sc00001_p0428, p5.00_sc00029_p0059, p5.00_sc00004_p0240, p5.00_sc00481_p0014, p5.00_sc00006_p0084
